Glyoxylate and dicarboxylate metabolism - Cellulosimicrobium protaetiae
KEGG pathway cprt00630
Organism: Cellulosimicrobium protaetiae (Prokaryotes > Bacteria > Actinomycetota > Cellulosimicrobium)
The steps and any description are KEGG's general ones. This genome's genes are matched to them by orthology.
Class: Metabolism > Carbohydrate metabolism

[Glyoxylate cycle (module M00012, complete in this genome)]
1. Acetyl-CoA + Oxaloacetate <=> Citrate. Citrate + CoA <=> Acetyl-CoA + H2O + Oxaloacetate (R00351, EC 2.3.3.1). Catalysed by citrate synthase: FIC82_015170, FIC82_005460.
2. Citrate <=> cis-Aconitate. Citrate <=> cis-Aconitate + H2O (R01325, EC 4.2.1.3). Catalysed by aconitate hydratase: acnA (FIC82_012790).
3. cis-Aconitate <=> Isocitrate. Isocitrate <=> cis-Aconitate + H2O (R01900, EC 4.2.1.3). Catalysed by aconitate hydratase: acnA.
4. Isocitrate => Glyoxylate. Isocitrate <=> Succinate + Glyoxylate (R00479, EC 4.1.3.1). Catalysed by isocitrate/methylisocitrate lyase: aceA (FIC82_015455).
5. Acetyl-CoA + Glyoxylate <=> (S)-Malate. (S)-Malate + CoA <=> Acetyl-CoA + H2O + Glyoxylate (R00472, EC 2.3.3.9). Catalysed by malate synthase: aceB (FIC82_015460), aceB (FIC82_008700).
6. (S)-Malate <=> Oxaloacetate. (S)-Malate + NAD+ <=> Oxaloacetate + NADH + H+ (R00342, EC 1.1.1.37). Catalysed by malate dehydrogenase: FIC82_016085.

[Further reactions]
Acetyl-CoA => Acetoacetyl-CoA. 2 Acetyl-CoA <=> CoA + Acetoacetyl-CoA (R00238, EC 2.3.1.9). Catalysed by acetyl-CoA C-acetyltransferase: FIC82_014450, FIC82_015430, FIC82_018875, FIC82_004985.
Propanoyl-CoA => (S)-Methylmalonyl-CoA. ATP + Propanoyl-CoA + HCO3- <=> ADP + Orthophosphate + (S)-Methylmalonyl-CoA (R01859, EC 6.4.1.3). Catalysed by acetyl-CoA/propionyl-CoA/long-chain acyl-CoA carboxylase, biotin carboxylase, biotin carboxyl carrier protein: FIC82_014865; propionyl-CoA/long-chain acyl-CoA carboxylase carboxyl transferase subunit: FIC82_014830.
2-Phosphoglycolate => Glycolate. 2-Phosphoglycolate + H2O <=> Glycolate + Orthophosphate (R01334, EC 3.1.3.18). Catalysed by phosphoglycolate phosphatase: FIC82_019580.
Hydrogen peroxide => Oxygen. 2 Hydrogen peroxide <=> Oxygen + 2 H2O (R00009, EC 1.11.1.6). Catalysed by catalase: FIC82_013205.
Glycine => L-Serine. 5,10-Methylenetetrahydrofolate + Glycine + H2O <=> Tetrahydrofolate + L-Serine (R00945, EC 2.1.2.1). Catalysed by glycine hydroxymethyltransferase: FIC82_016040.
Glycine => Ammonia. Glycine + Tetrahydrofolate + NAD+ <=> 5,10-Methylenetetrahydrofolate + Ammonia + CO2 + NADH + H+ (R01221, EC 1.4.1.27). Catalysed by glycine cleavage system P protein (glycine dehydrogenase): gcvP (FIC82_001715); dihydrolipoyl dehydrogenase: lpdA (FIC82_009090), lpdA (FIC82_010300); glycine cleavage system T protein (aminomethyltransferase): gcvT (FIC82_001710); glycine cleavage system H protein: gcvH (FIC82_001705).
Glyoxylate => 2-Hydroxy-3-oxopropanoate. 2 Glyoxylate <=> 2-Hydroxy-3-oxopropanoate + CO2 (R00013, EC 4.1.1.47). Catalysed by tartronate-semialdehyde synthase: gcl (FIC82_008725).
2-Oxoglutarate + Glyoxylate => 2-Hydroxy-3-oxoadipate. 2-Hydroxy-3-oxoadipate + CO2 <=> 2-Oxoglutarate + Glyoxylate (R00474, EC 2.2.1.5). Catalysed by multifunctional 2-oxoglutarate metabolism enzyme: FIC82_008050.
L-Glutamate => L-Glutamine. ATP + L-Glutamate + Ammonia <=> ADP + Orthophosphate + L-Glutamine (R00253, EC 6.3.1.2). Catalysed by glutamine synthetase: FIC82_010200, glnA (FIC82_010235).
Hydroxypyruvate <=> 2-Hydroxy-3-oxopropanoate (R01394, EC 5.3.1.22). Catalysed by hydroxypyruvate isomerase: FIC82_008715.
D-Glycerate <=> 2-Hydroxy-3-oxopropanoate. D-Glycerate + NAD+ <=> 2-Hydroxy-3-oxopropanoate + NADH + H+ (R01745, EC 1.1.1.60). Catalysed by 2-hydroxy-3-oxopropionate reductase: FIC82_008720.
D-Glycerate <=> 2-Hydroxy-3-oxopropanoate. D-Glycerate + NADP+ <=> 2-Hydroxy-3-oxopropanoate + NADPH + H+ (R01747, EC 1.1.1.60). Catalysed by 2-hydroxy-3-oxopropionate reductase: FIC82_008720.
D-Glycerate => 2-Phospho-D-glycerate. D-Glycerate + ATP <=> 2-Phospho-D-glycerate + ADP (R08572, EC 2.7.1.165). Catalysed by glycerate 2-kinase: FIC82_007385, FIC82_010400.
Acetate => Acetyl-CoA. ATP + Acetate + CoA <=> AMP + Diphosphate + Acetyl-CoA (R00235, EC 6.2.1.1). Catalysed by acetyl-CoA synthetase: acs (FIC82_018310).
4-Hydroxy-2-oxoglutarate <=> Pyruvate + Glyoxylate (R00470, EC 4.1.3.42). Catalysed by 2-dehydro-3-deoxyphosphogluconate aldolase / (4S)-4-hydroxy-2-oxoglutarate aldolase: eda (FIC82_015660).
N-Formylderivatives => Formate. 10-Formyltetrahydrofolate + H2O <=> Formate + Tetrahydrofolate (R00944, EC 3.5.1.10). Catalysed by formyltetrahydrofolate deformylase: purU (FIC82_016050).

[Compounds on the reference map, across all species]
Oxygen; CO2; Ammonia; Pyruvate; Acetyl-CoA; L-Glutamate; 2-Oxoglutarate; Hydrogen peroxide; Acetate; Oxaloacetate; Glycine; Succinate; Glyoxylate; Formate; L-Glutamine; L-Serine; Succinyl-CoA; Propanoyl-CoA; Glycerone phosphate; Butanoyl-CoA; (S)-Malate; Citrate; Glycolate; Hydroxypyruvate; 3-Phospho-D-glycerate; Oxalate; D-Glycerate; Glycolaldehyde; Isocitrate; Oxalyl-CoA; Acetoacetyl-CoA; cis-Aconitate; meso-Tartaric acid; 2-Phospho-D-glycerate; (S)-Methylmalonyl-CoA; Formyl-CoA; Crotonoyl-CoA; Pentanoyl-CoA; (R,R)-Tartaric acid; Dihydroxyfumarate; 2-Phosphoglycolate; 4-Hydroxy-2-oxoglutarate; 2-Hydroxy-3-oxopropanoate; D-Ribulose 1,5-bisphosphate; (R)-Methylmalonyl-CoA; Ethylene glycol; Mesaconate; 3-Ethylmalate; 3-Oxalomalate; 3-Propylmalate; Formyl phosphate; 2-Hydroxy-3-oxoadipate; 2-Hydroxy-3-oxosuccinate; trans-2,3-Epoxysuccinate; (R)-3-Hydroxybutanoyl-CoA; L-threo-3-Methylaspartate; L-Malyl-CoA; L-erythro-3-Methylmalyl-CoA; 2-Methylfumaryl-CoA; N-Formylderivatives; (2S)-Ethylmalonyl-CoA; (2S)-Methylsuccinyl-CoA; (2R)-Ethylmalonyl-CoA; D-Ribulose 1-phosphate

[Modules complete in this genome]
Glyoxylate cycle (M00012)
Glycine cleavage system (M00621)

[Related pathways]
Glycolysis / Gluconeogenesis; Citrate cycle (TCA cycle); Pentose phosphate pathway; Ascorbate and aldarate metabolism; Fatty acid degradation; Purine metabolism; Alanine, aspartate and glutamate metabolism; Glycine, serine and threonine metabolism; Pyruvate metabolism; Carbon fixation by Calvin cycle; Vitamin B6 metabolism; Nitrogen metabolism
